Protein translocation > nucleus > nucleocytoplasmic transport > cargo receptor activities > import karyopherin (IMB4)
Carica papaya, MapMan bin assignment (PLAZA 5.0)

Identifier: 23.5.1.2.5
Parent bin: Protein translocation > nucleus > nucleocytoplasmic transport > cargo receptor activities

Genes assigned to this bin (1):
- Cpa.g.sc39.49
